Selenocysteinyl-tRNA(Sec) biosynthesis in Amycolatopsis marina

Class: Aminoacyl-tRNA biosynthesis. Proteins placed by automatic annotation (unreviewed entries).

Sub-pathway: L-seryl-tRNA(Sec) from L-serine and tRNA(Sec)
Step 1 of 1: serine--tRNA ligase (EC 6.1.1.11). Genes: serS (SAMN05216266_101841, A0A1I0W8Q6)
  tRNA(Ser) + L-serine + ATP = L-seryl-tRNA(Ser) + AMP + diphosphate + H(+) [RHEA:12292]
  tRNA(Sec) + L-serine + ATP = L-seryl-tRNA(Sec) + AMP + diphosphate + H(+) [RHEA:42580]

Sub-pathway: selenocysteinyl-tRNA(Sec) from L-seryl-tRNA(Sec) (bacterial route)
Step 1 of 1: L-seryl-tRNA(Sec) selenium transferase (EC 2.9.1.1). Genes: selA (SAMN05216266_12328, A0A1I1C8T6)
  L-seryl-tRNA(Sec) + selenophosphate + H(+) = L-selenocysteinyl-tRNA(Sec) + phosphate [RHEA:22728]
